o-diquinones biosynthesis

Organism: Manihot esculenta
Source: CassavaCyc table of unknown date (computationally predicted pathway/genome database)

Identifier: PWY-6752
Synonyms: biosynthesis of o-diquinones; fruit browning
Pathway class: Aromatic Compound Biosynthesis
Expected taxonomic range: Embryophyta
Expected taxonomic range: Embryophyta
References: PMID 20039636, 7948897, 15826049, 7678763, 8098228

Summary (from the reference record of this pathway):
One of the reasons for fruit browning is the catalytic oxidation of phenolic substrates by polyphenoloxidase (PPO). Polyphenol oxidases catalyze two distinct reactions: the hydroxylation of monophenols to o-diphenols (EC 1.14.18.1), and the dehydrogenation of o-dihydroxyphenols to o-quinones (EC 1.10.3.1). The products of the latter reaction are strong electrophiles that autoxidize, forming melanin, and are also capable of covalently modifying and crosslinking a variety of cellular nucleophiles. The formation of quinone adducts, usually brown or black, is the primary effect of PPO on fruit browning [PMID 7678763]. Some PPO endogenous substrates that have been identified in the pericarp tissues include flavan-3-ols and their dimers in lychee and longan, proanthocyanidins, (+)-catechin, and phlorizin in apple, dopamine in banana, and (-)-epicatechin and proanthocyanidin A2 in rambutan [PMID 20722899]. This pathway shows the biosynthesis of a typical o-diquinone, 1,2-benzoquinone, by the action of catechol oxidases in potato tubers [PMID 7678763] and fruits of tomato plants [PMID 8098228]. In tomato the PPOs belong to a gene family of seven members. They fall into three structural classes and all are located on chromosome 8. The PPOs encode copper-binding sites typical of bacterial and fungal PPOs [PMID 8098228]. Understanding this pathway is crucial to finding ways of delaying or preventing browning, as pericarp browning of fruits has serious commercial implications for storage and transport

Steps:
1. 2 catechol + dioxygen => 2 H2O + 2 1,2-benzoquinone (EC 1.10.3.1; CATECHOL-OXIDASE-RXN)
   enzyme: catechol oxidase, encoded by Manes.17G042600

Genes (1): Manes.17G042600
